MapMan bin: Phytohormone action > abscisic acid > transport
Species: Coffea canephora
Database: MapMan bin assignment (PLAZA 5.0)
Identifier: 11.1.4
Parent bin: Phytohormone action > abscisic acid
Child terms with annotated genes: Phytohormone action > abscisic acid > transport > abscisic acid transporter (AIT) (2)

Phytohormone action > abscisic acid > transport > abscisic acid transporter (AIT) (2):
- Cc04_g15590
- Cc11_g13530
